Organism: Setaria viridis
Source: MapMan bin assignment (PLAZA 5.0)

Subunit A (2):
- LOC117865514 (ribonuclease H2 subunit A)
- Sevir.7G336800

Subunit B (1):
LOC117862781

Subunit C (1):
- LOC117848879 (uncharacterized LOC117848879)

MapMan bin: Cell cycle organisation > DNA replication > maturation > ribonuclease H2 complex
Identifier: 13.2.4.1
Parent bin: Cell cycle organisation > DNA replication > maturation
Child terms with annotated genes: Cell cycle organisation > DNA replication > maturation > ribonuclease H2 complex > subunit A (2); Cell cycle organisation > DNA replication > maturation > ribonuclease H2 complex > subunit B (1); Cell cycle organisation > DNA replication > maturation > ribonuclease H2 complex > subunit C (1)
